# K4BIZ4
Organism: Solanum lycopersicum

Receptors in cell-cell communication lists:
- K4CPT2: listed by PlantPhoneDB; from orthologs